A KEGG organism pathway
Organism: Truepera radiovictrix (Prokaryotes > Bacteria > Deinococcota > Truepera)
Derived from the reference map by orthology, which does not show that the pathway is active here.

[Reaction sequence 1]
1. UDP-glucose => UDP-glucuronate. UDP-glucose + H2O + 2 NAD+ <=> UDP-glucuronate + 2 NADH + 2 H+ (R00286, EC 1.1.1.22). Catalysed by UDPglucose 6-dehydrogenase: Trad_2856.
2. UDP-glucuronate <=> UDP-D-galacturonate (R01385, EC 5.1.3.6). Catalysed by UDP-glucuronate 4-epimerase: Trad_2654.

[Further reactions]
* L-Ribulose 5-phosphate <=> D-Xylulose 5-phosphate (R05850, EC 5.1.3.4). Catalysed by L-ribulose-5-phosphate 4-epimerase: Trad_1488.
* D-Glucuronolactone <=> D-Glucarate. D-Glucuronolactone + NAD+ + 2 H2O <=> D-Glucarate + NADH + H+ (R02957, EC 1.2.1.3). Catalysed by aldehyde dehydrogenase (NAD+): Trad_0840.
* 2,5-Dioxopentanoate <=> 2-Oxoglutarate. 2,5-Dioxopentanoate + NADP+ + H2O <=> 2-Oxoglutarate + NADPH + H+ (R00264, EC 1.2.1.3). Catalysed by aldehyde dehydrogenase (NAD+): Trad_0840.

[Compounds on the reference map, across all species]
Pyruvate; 2-Oxoglutarate; UDP-glucose; Ascorbate; GDP-mannose; myo-Inositol; UDP-glucuronate; D-Glucuronate; D-Arabinose; D-Xylulose 5-phosphate; L-Arabinose; D-Galacturonate; 2,5-Dioxopentanoate; L-Arabinonate; D-Tagaturonate; UDP-D-galacturonate; 3-Dehydro-L-gulonate; D-Arabinono-1,4-lactone; 5-Dehydro-4-deoxy-D-glucarate; 2-Dehydro-3-deoxy-L-arabinonate; L-Gulonate; D-Glucarate; D-Arabinonate; D-Galactarate; L-Gulono-1,4-lactone; Monodehydroascorbate; L-Ribulose 5-phosphate; L-Arabinono-1,4-lactone; L-Galactono-1,4-lactone; 2-Hydroxy-3-oxopropanoate; Threonate; L-Galactose; GDP-L-galactose; D-Glucuronolactone; beta-D-Glucuronoside; 3-Dehydro-L-threonate; L-xylo-Hexulonolactone; L-Xylulose 5-phosphate; 2-Dehydro-3-deoxy-D-xylonate; 2-Dehydro-3-deoxy-D-glucarate; 1-Phospho-alpha-D-galacturonate; (4R,5S)-4,5,6-Trihydroxy-2,3-dioxohexanoate; D-Glucuronate 1-phosphate; L-Xylonate; L-Lyxonate; Dehydroascorbate; Dehydro-D-arabinono-1,4-lactone; 3-Dehydro-L-gulonate 6-phosphate; L-Gulose; L-Gulose 1-phosphate; GDP-L-gulose; beta-L-Galactose 1-phosphate; L-Galactonate; L-Ascorbate 6-phosphate; D-Galactaro-1,5-lactone; D-Galactaro-1,4-lactone; L-Galactono-1,5-lactone

Name of this pathway: Ascorbate and aldarate metabolism - Truepera radiovictrix
KEGG pathway tra00053
Class: Metabolism > Carbohydrate metabolism

[Modules complete in this genome]
* UDP-GlcA/GalA biosynthesis, UDP-Glc => UDP-GlcA => UDP-GalA (M00999)

[Related pathways]
* Citrate cycle (TCA cycle); Pentose and glucuronate interconversions; Fructose and mannose metabolism; Amino sugar and nucleotide sugar metabolism; Glyoxylate and dicarboxylate metabolism
